Organism: Arabidopsis thaliana
Source: MapMan bin assignment (PLAZA 5.0)

Membrane fusogen (1):
- HAP2 (hapless 2)

Factor (2):
- AT1G09157 (transmembrane protein, putative (DUF679))
- DAU2 (transmembrane protein, putative (DUF679))

Adhesion factor (1):
- GEX2 (gamete expressed 2)

Interaction factor (5):
EC1.1, EC1.2, EC1.3, EC1.4, EC1.5

MapMan bin: Cell cycle organisation > germline development > gamete fusion
Identifier: 13.7.2
Parent bin: Cell cycle organisation > germline development
Child terms with annotated genes: Cell cycle organisation > germline development > gamete fusion > gamete membrane fusogen (HAP2) (1); Cell cycle organisation > germline development > gamete fusion > gamete fusion factor (DMP8-9) (2); Cell cycle organisation > germline development > gamete fusion > gamete adhesion factor (GEX2) (1); Cell cycle organisation > germline development > gamete fusion > gamete interaction factor (EC1) (5)
